Organism: Gillisella taibaishanensis. Proteins placed by automatic annotation (unreviewed entries).

Sub-pathway: 2-amino-4-hydroxy-6-hydroxymethyl-7,8-dihydropteridine diphosphate from 7,8-dihydroneopterin triphosphate
Step 3 of 4: dihydroneopterin aldolase (EC 4.1.2.25). Genes: BJF91_10130 (A0A1Q9AB66)
  7,8-dihydroneopterin = 6-hydroxymethyl-7,8-dihydropterin + glycolaldehyde [RHEA:10540]

Sub-pathway: 7,8-dihydrofolate from 2-amino-4-hydroxy-6-hydroxymethyl-7,8-dihydropteridine diphosphate and 4-aminobenzoate
Step 1 of 2: dihydropteroate synthase (EC 2.5.1.15). Genes: BJF91_10135 (A0A1Q9AB95)
  (7,8-dihydropterin-6-yl)methyl diphosphate + 4-aminobenzoate = 7,8-dihydropteroate + diphosphate [RHEA:19949]
Step 2 of 2: tetrahydrofolate synthase (EC 6.3.2.17). Genes: BJF91_01900 (A0A1Q9A2H8)
  (6S)-5,6,7,8-tetrahydrofolyl-(gamma-L-Glu)(n) + L-glutamate + ATP = (6S)-5,6,7,8-tetrahydrofolyl-(gamma-L-Glu)(n+1) + ADP + phosphate + H(+) [RHEA:10580]

Sub-pathway: 5,6,7,8-tetrahydrofolate from 7,8-dihydrofolate
Step 1 of 1: dihydrofolate reductase (EC 1.5.1.3). Genes: BJF91_17675 (A0A1Q9A2Y8)
  (6S)-5,6,7,8-tetrahydrofolate + NADP(+) = 7,8-dihydrofolate + NADPH + H(+) [RHEA:15009]

Not placed at a step:
Other members. Genes: BJF91_10125 (A0A1Q9AB46)

Pathway: tetrahydrofolate biosynthesis (cofactor biosynthesis) in Gillisella taibaishanensis.
